Organism: Mus musculus (translated from human by orthology)
Evidence: text mining, prediction, high-throughput screens or automatic expansion of pathway diagrams; not curated as such by hand

Text-mined or predicted regulation:
1. Transcription factors without a cited paper, each regulates transcription of [this gene product]: Brf2 [ReMap, DoRothEA confidence D]; Ebf1, Ep300, Jund, Taf7, Tbp [ENCODE-proximal]; Foxp1, Gata2, Tfap2c [PAZAR, DoRothEA confidence D]; Myc [RegNetwork, TRED, DoRothEA confidence D]; Snapc4 [ARACNe-GTEx, ReMap, DoRothEA confidence C]

Target: Parp2
Identifier: O88554
Protein name: Poly [ADP-ribose] polymerase 2